A KEGG organism pathway
Organism: Evansella cellulosilytica (Prokaryotes > Bacteria > Bacilli > Evansella)
Projected from a reference pathway through KEGG orthologs, so not all of it need apply to this organism.

Reaction sequence 1:
1. D-Glucose 1-phosphate => dTDP-glucose. dTTP + D-Glucose 1-phosphate <=> Diphosphate + dTDP-glucose (R02328, EC 2.7.7.24). Catalysed by glucose-1-phosphate thymidylyltransferase: Bcell_3642.
2. dTDP-glucose => dTDP-4-oxo-6-deoxy-D-glucose. dTDP-glucose <=> dTDP-4-oxo-6-deoxy-D-glucose + H2O (R06513, EC 4.2.1.46). Catalysed by dTDP-glucose 4,6-dehydratase: Bcell_2886, Bcell_3687.
3. dTDP-4-oxo-6-deoxy-D-glucose <=> dTDP-4-dehydro-beta-L-rhamnose (R06514, EC 5.1.3.13). Catalysed by dTDP-4-dehydrorhamnose 3,5-epimerase: Bcell_3689.
4. dTDP-4-dehydro-beta-L-rhamnose => dTDP-L-rhamnose. dTDP-L-rhamnose + NADP+ <=> dTDP-4-dehydro-beta-L-rhamnose + NADPH + H+ (R02777, EC 1.1.1.133). Catalysed by dTDP-4-dehydrorhamnose reductase: Bcell_3688.

This pathway is Polyketide sugar unit biosynthesis - Evansella cellulosilytica.
KEGG pathway bco00523
Class: Metabolism > Metabolism of terpenoids and polyketides

Modules complete in this genome:
- dTDP-L-Rha biosynthesis, Glc-1P => dTDP-L-Rha (M00793)
